Organism: Mycolicibacterium smegmatis MC2 155. Proteins placed by automatic annotation (unreviewed entries).

Sub-pathway: sirohydrochlorin from precorrin-2
Step 1 of 1: precorrin-2 dehydrogenase (EC 1.3.1.76). Genes: cobA (MSMEG_2618, A0QVL7)
  precorrin-2 + NAD(+) = sirohydrochlorin + NADH + 2 H(+) [RHEA:15613]

Pathway: siroheme biosynthesis (porphyrin-containing compound metabolism) in Mycolicibacterium smegmatis MC2 155.
